A KEGG organism pathway
Organism: Pseudopelagicola sp. nBUS_20
The steps and any description are KEGG's general ones. This genome's genes are matched to them by orthology.
Only part of this genome's gene assignments is listed here.

Reactions:
  N-Acetyl-alpha-D-glucosamine 1-phosphate => UDP-N-acetyl-alpha-D-glucosamine. UTP + N-Acetyl-alpha-D-glucosamine 1-phosphate <=> Diphosphate + UDP-N-acetyl-alpha-D-glucosamine (R00416, EC 2.7.7.23). Catalysed by bifunctional UDP-N-acetylglucosamine pyrophosphorylase / glucosamine-1-phosphate N-acetyltransferase: glmU (ACMAZE_12985).

Name of this pathway: O-Antigen nucleotide sugar biosynthesis - Pseudopelagicola sp. nBUS_20
KEGG pathway psnu00541
Class: Metabolism > Glycan biosynthesis and metabolism
